Two-component system - Billgrantia tianxiuensis
KEGG pathway htx02020
Organism: Billgrantia tianxiuensis (Prokaryotes > Bacteria > other Gammaproteobacteria > Billgrantia)
Genes are placed on KEGG's reference pathway by orthology. The organism may not use every step.
Only part of this genome's gene assignments is listed here.
Class: Environmental Information Processing > Signal transduction

Interactions and regulation (reference wiring, genes placed by orthology)
  Orthophosphate is linked to phoR (relation type not given).
  phoR activates phoB by phosphorylation.
  Nitrate/Nitrite is linked to EKK97_01435 [narX] (relation type not given).
  EKK97_01435 [narX] activates narL by phosphorylation.
  narL induces expression of EKK97_01475 [narG], narH and narI.
  csrA induces expression of EKK97_08945 [barA].
  EKK97_08945 [barA] activates uvrY by phosphorylation.
  Copper is linked to EKK97_07385 [cusS] (relation type not given).
  Potassium cation activates EKK97_07245 [kdpD].
  Nitrogen is linked to EKK97_02180 [glnL] (relation type not given).
  Succinate/(S)-Malate/L-Aspartate is linked to EKK97_02480 [dctB] (relation type not given).
  EKK97_03610 [glrK] activates glrR by phosphorylation.
  EKK97_13395 [aer]/EKK97_02550 [tsr]/EKK97_00325 [mcp] activates cheY and EKK97_13380 [cheB] by phosphorylation.
  EKK97_13380 [cheB] inhibits EKK97_13395 [aer]/EKK97_02550 [tsr]/EKK97_00325 [mcp] by demethylation.

Genes
  EKK97_02935: NAD-dependent malic enzyme [K00027; EC 1.1.1.38]
  EKK97_01475: nitrate reductase subunit alpha [K00370; EC 1.7.5.1, 1.7.99.-]
  narH (EKK97_01480): nitrate reductase subunit beta [K00371; EC 1.7.5.1, 1.7.99.-]
  narI (EKK97_01490): respiratory nitrate reductase subunit gamma [K00374; EC 1.7.5.1, 1.7.99.-]
  ccoN (EKK97_05385): cytochrome-c oxidase, cbb3-type subunit I [K00404; EC 7.1.1.9]
  ccoO (EKK97_05380): cytochrome c oxidase cbb3-type subunit II [K00405]
  ccoP (EKK97_05370): cytochrome c oxidase cbb3-type subunit III [K00406]
  petA (EKK97_14880): ubiquinol-cytochrome c reductase iron-sulfur subunit [K00411; EC 7.1.1.8]
  EKK97_10875: cytochrome ubiquinol oxidase subunit I [K00425; EC 7.1.1.7]
  cydB (EKK97_10880): cytochrome d ubiquinol oxidase subunit II [K00426; EC 7.1.1.7]
  EKK97_01955: acetyl-CoA C-acyltransferase [K00626; EC 2.3.1.9]
  EKK97_08490: acetyl-CoA C-acyltransferase [K00626; EC 2.3.1.9]
  EKK97_22020: acetyl-CoA C-acetyltransferase [K00626; EC 2.3.1.9]
  EKK97_02990: [protein-PII] uridylyltransferase [K00990; EC 2.7.7.59]
  EKK97_08305: CoA transferase subunit A [K01034; EC 2.8.3.8, 2.8.3.9]
  glsA (EKK97_15370): glutaminase A [K01425; EC 3.5.1.2]
  EKK97_22955: glutaminase [K01425; EC 3.5.1.2]
  EKK97_02175: glutamate--ammonia ligase [K01915; EC 6.3.1.2]
  EKK97_15135: glutamine synthetase [K01915; EC 6.3.1.2]
  EKK97_18815: glutamine synthetase [K01915; EC 6.3.1.2]
  EKK97_00945: polysaccharide export protein Wza [K01991]
  EKK97_12350: polysaccharide export protein Wza [K01991]
  EKK97_08440: phosphonate ABC transporter substrate-binding protein [K02040]
  EKK97_23145: phosphate ABC transporter substrate-binding protein [K02040]
  EKK97_12495: heme A synthase [K02259; EC 1.17.99.9]
  cpaB (EKK97_08130): pilus assembly protein CpaB [K02279]
  EKK97_08150: CpaF family protein [K02283; EC 7.4.2.8]
  dnaA (EKK97_00005): chromosomal replication initiator protein DnaA [K02313]
  flgM (EKK97_13705): negative regulator of flagellin synthesis FlgM [K02398]
  flhD (EKK97_13430): flagellar transcriptional activator FlhD [K02403]
  EKK97_12820: UDP-N-acetyl-D-mannosamine dehydrogenase [K02472; EC 1.1.1.336]
  EKK97_13325: chemotaxis protein MotA [K02556]
  motA (EKK97_13420): flagellar motor stator protein MotA [K02556]
  EKK97_08115: hypothetical protein [K02651]
  EKK97_00325: methyl-accepting chemotaxis protein [K03406]
  EKK97_13380: chemotaxis response regulator protein-glutamate methylesterase [K03412; EC 3.1.1.61, 3.5.1.44]
  cheY (EKK97_13370): two-component system, chemotaxis family, chemotaxis protein CheY [K03413]
  csrA (EKK97_03330): carbon storage regulator [K03563]
  EKK97_13395: PAS domain-containing methyl-accepting chemotaxis protein [K03776]
  EKK97_08910: DegQ family serine endoprotease [K04771; EC 3.4.21.107]
  EKK97_02550: HAMP domain-containing protein [K05874]
  uraH (EKK97_18390): hydroxyisourate hydrolase [K07127; EC 3.5.2.17]
  msrP (EKK97_16170): methionine sulfoxide reductase catalytic subunit [K07147; EC 1.8.-.-]
  phoR (EKK97_23085): phosphate regulon sensor histidine kinase PhoR [K07636; EC 2.7.13.3]
  EKK97_20225: HAMP domain-containing protein [K07639; EC 2.7.13.3]
  EKK97_17950: HAMP domain-containing protein [K07642; EC 2.7.13.3]
  EKK97_07385: HAMP domain-containing protein [K07644; EC 2.7.13.3]
  EKK97_07245: sensor histidine kinase KdpD [K07646; EC 2.7.13.3]
  phoB (EKK97_23080): two-component system, OmpR family, phosphate regulon response regulator PhoB [K07657]
  EKK97_01435: HAMP domain-containing protein [K07673; EC 2.7.13.3]
  EKK97_08945: response regulator [K07678; EC 2.7.13.3]
  narL (EKK97_01430): two-component system response regulator NarL [K07684]
  uvrY (EKK97_13745): two-component system, NarL family, invasion response regulator UvrY [K07689]
  EKK97_02180: PAS domain-containing protein [K07708; EC 2.7.13.3]
  EKK97_03610: HAMP domain-containing histidine kinase [K07711; EC 2.7.13.3]
  glrR (EKK97_03620): two-component system, NtrC family, response regulator GlrR [K07715]
  EKK97_03445: Tat pathway signal protein [K07793]
  EKK97_03870: C4-dicarboxylate ABC transporter permease [K07793]
  EKK97_04425: tripartite tricarboxylate transporter TctA family protein [K07793]
  EKK97_09660: hypothetical protein [K07793]
  EKK97_18465: tricarboxylate transporter [K07793]
  EKK97_21305: hypothetical protein [K07793]
  EKK97_21515: C4-dicarboxylate ABC transporter permease [K07793]
  EKK97_03450: tripartite tricarboxylate transporter TctB family protein [K07794]
  EKK97_09655: tripartite tricarboxylate transporter TctB family protein [K07794]
  EKK97_10315: tripartite tricarboxylate transporter TctB family protein [K07794]
  EKK97_21155: tripartite tricarboxylate transporter TctB family protein [K07794]
  EKK97_03455: tripartite tricarboxylate transporter substrate binding protein [K07795]
  EKK97_03860: tripartite tricarboxylate transporter substrate binding protein [K07795]
  EKK97_18370: hypothetical protein [K07795]
  EKK97_18475: tripartite tricarboxylate transporter substrate binding protein [K07795]
  EKK97_21330: tripartite tricarboxylate transporter substrate binding protein [K07795]
  EKK97_21505: tripartite tricarboxylate transporter substrate binding protein [K07795]
  EKK97_07400: TolC family protein [K07796]
  EKK97_07405: efflux RND transporter periplasmic adaptor subunit [K07798]
  EKK97_22885: D-alanyl-D-alanine dipeptidase [K08641; EC 3.4.13.22]
  EKK97_20885: c-type cytochrome [K08738]
  EKK97_02480: sensor histidine kinase [K10125; EC 2.7.13.3]
  EKK97_00175: TRAP transporter substrate-binding protein [K11688]
  EKK97_00310: TRAP transporter substrate-binding protein [K11688]
  EKK97_00395: TRAP transporter substrate-binding protein [K11688]
  EKK97_00560: TRAP transporter substrate-binding protein [K11688]
  EKK97_01690: C4-dicarboxylate ABC transporter substrate-binding protein [K11688]
  EKK97_03900: TRAP transporter substrate-binding protein [K11688]
  EKK97_04800: ABC transporter substrate-binding protein [K11688]
  EKK97_05985: hypothetical protein [K11688]
  EKK97_06735: DctP family TRAP transporter solute-binding subunit [K11688]
  EKK97_06765: TRAP transporter substrate-binding protein [K11688]
  EKK97_09265: TRAP transporter substrate-binding protein [K11688]
  EKK97_09960: DctP family TRAP transporter solute-binding subunit [K11688]
  EKK97_11235: DctP family TRAP transporter solute-binding subunit [K11688]
  EKK97_11330: TRAP transporter substrate-binding protein [K11688]
  EKK97_11515: C4-dicarboxylate ABC transporter substrate-binding protein [K11688]
  EKK97_12590: DctP family TRAP transporter solute-binding subunit [K11688]
  EKK97_17975: TRAP transporter substrate-binding protein [K11688]
  EKK97_18450: TRAP transporter substrate-binding protein [K11688]
  EKK97_18495: TRAP transporter substrate-binding protein [K11688]
  EKK97_18675: DctP family TRAP transporter solute-binding subunit [K11688]
  EKK97_18820: twin-arginine translocation signal domain-containing protein [K11688]
  EKK97_18995: ABC transporter substrate-binding protein [K11688]
  EKK97_20145: TRAP transporter substrate-binding protein [K11688]
  EKK97_21075: TRAP transporter substrate-binding protein [K11688]
  EKK97_21185: TRAP transporter substrate-binding protein [K11688]
  EKK97_21225: TRAP transporter substrate-binding protein [K11688]
  EKK97_21715: ABC transporter substrate-binding protein [K11688]
  EKK97_22870: TRAP transporter substrate-binding protein DctP [K11688]
  EKK97_23155: TRAP transporter substrate-binding protein [K11688]
  EKK97_00180: TRAP transporter small permease [K11689]
  EKK97_00400: TRAP transporter small permease [K11689]
  EKK97_00565: TRAP transporter small permease [K11689]
  EKK97_01695: TRAP transporter small permease [K11689]
  EKK97_04805: TRAP transporter small permease subunit [K11689]
  EKK97_05990: TRAP transporter small permease subunit [K11689]
  EKK97_06740: TRAP transporter small permease subunit [K11689]
  EKK97_06770: TRAP transporter small permease [K11689]
  EKK97_09270: TRAP transporter small permease [K11689]
  EKK97_11230: TRAP transporter small permease [K11689]
  EKK97_11335: TRAP transporter small permease subunit [K11689]
  EKK97_11510: TRAP transporter small permease [K11689]
  EKK97_12585: TRAP transporter small permease [K11689]
  EKK97_12645: TRAP transporter small permease [K11689]
  EKK97_17970: TRAP transporter small permease subunit [K11689]
  EKK97_18235: TRAP transporter small permease [K11689]
  EKK97_18445: TRAP transporter small permease [K11689]
  EKK97_18500: TRAP transporter small permease [K11689]
  EKK97_18670: TRAP transporter small permease [K11689]
  EKK97_18830: TRAP transporter small permease subunit [K11689]
  EKK97_19000: TRAP transporter small permease [K11689]
  EKK97_20150: TRAP transporter small permease subunit [K11689]
  EKK97_21070: TRAP transporter small permease [K11689]
  EKK97_21180: TRAP transporter small permease [K11689]
  EKK97_21285: TRAP transporter small permease [K11689]
  EKK97_22455: TRAP transporter small permease [K11689]
  EKK97_22875: TRAP transporter small permease [K11689]
  EKK97_00185: TRAP transporter large permease [K11690]
  EKK97_00405: TRAP transporter large permease [K11690]
  EKK97_00570: TRAP transporter large permease [K11690]
  EKK97_01700: TRAP transporter large permease [K11690]
  EKK97_03890: TRAP transporter large permease [K11690]
  EKK97_04810: TRAP transporter large permease subunit [K11690]
  EKK97_05995: TRAP transporter large permease subunit [K11690]
  EKK97_06775: TRAP transporter large permease [K11690]
  EKK97_09275: TRAP transporter large permease [K11690]
  EKK97_09950: TRAP transporter large permease [K11690]
  EKK97_11225: TRAP transporter large permease [K11690]
  EKK97_11505: TRAP transporter large permease subunit [K11690]
  EKK97_12580: TRAP transporter large permease [K11690]
  EKK97_12650: TRAP transporter large permease [K11690]
  EKK97_17965: TRAP transporter large permease subunit [K11690]
  EKK97_18230: TRAP transporter large permease [K11690]
  EKK97_18440: TRAP transporter large permease [K11690]
  EKK97_18665: TRAP transporter large permease [K11690]
  EKK97_18825: TRAP transporter large permease subunit [K11690]
  EKK97_19005: TRAP transporter large permease [K11690]
  EKK97_20155: TRAP transporter large permease subunit [K11690]
  EKK97_21065: TRAP transporter large permease [K11690]
  EKK97_21710: TRAP transporter large permease subunit [K11690]
  EKK97_22460: TRAP transporter large permease [K11690]
  EKK97_22880: TRAP transporter large permease [K11690, K21393]
  EKK97_17400: type I secretion protein TolC [K12340]
  EKK97_12180: HAMP domain-containing histidine kinase [K15011; EC 2.7.13.3]
  EKK97_00950: polysaccharide biosynthesis tyrosine autokinase [K16692; EC 2.7.10.3]
  EKK97_12340: polysaccharide biosynthesis tyrosine autokinase [K16692; EC 2.7.10.3]
  msrQ (EKK97_16175): methionine sulfoxide reductase heme-binding subunit [K17247]
  EKK97_00940: low molecular weight phosphotyrosine protein phosphatase [K25307; EC 3.1.3.48]
  EKK97_08620: low molecular weight phosphotyrosine protein phosphatase [K25307; EC 3.1.3.48]
  EKK97_12345: low molecular weight phosphotyrosine protein phosphatase [K25307; EC 3.1.3.48]
